EMBL GEMs Xanthomonas translucens pv undulosa Xtu 4699: Aromatic Compound degradation
Organism: Xanthomonas translucens pv undulosa Xtu 4699
3 reactions and 1 gene.
The model file names no subsystems; reactions are grouped by the subsystem or pathway that their identifiers have in BiGG, VMH, KEGG or MetaCyc, so a group may be only a fragment of its pathway.

1. Benzoylsuccinyl-CoA thiolase
   CoA + 4 H+ + O-Succinylbenzoyl-CoA <-> Succinyl-CoA + Benzoyl-CoA  (cytosol)

2. Succinyl:benzoate CoA transferase
   4 H+ + Succinyl-CoA + Benzoate <-> Succinate + Benzoyl-CoA  (cytosol)
   Genes: WP_003472971.1

3. Succinyl:4-hydroxybenzoate CoA transferase
   4-Hydroxybenzoate + Succinyl-CoA <-> Succinate + 4 hydroxybenoyl CoA  (cytosol)
   Genes: WP_003472971.1